Sulfur metabolism - Staphylococcus ratti
KEGG pathway srai00920
Organism: Staphylococcus ratti (Prokaryotes > Bacteria > Bacilli > Staphylococcus)
Genes are placed on KEGG's reference pathway by orthology. The organism may not use every step.
Class: Metabolism > Energy metabolism

Sulfur is an essential element for life and the metabolism of organic sulfur compounds plays an important role in the global sulfur cycle. Sulfur occurs in various oxidation states ranging from +6 in sulfate to -2 in sulfide (H2S). Sulfate reduction can occur in both an energy consuming assimilatory pathway and an energy producing dissimilatory pathway. The assimilatory pathway, which is found in a wide range of organisms, produces reduced sulfur compounds for the biosynthesis of S-containing amino acids and does not lead to direct excretion of sulfide. In the dissimilatory pathway, which is restricted to obligatory anaerobic bacterial and archaeal lineages, sulfate (or sulfur) is the terminal electron acceptor of the respiratory chain producing large quantities of inorganic sulfide. Both pathways start from the activation of sulfate by reaction with ATP to form adenylyl sulfate (APS). In the assimilatory pathway APS is converted to 3'-phosphoadenylyl sulfate (PAPS) and then reduced to sulfite, and sulfite is further reduced to sulfide by the assimilatory sulfite reductase. In the dissimilatory pathway APS is directly reduced to sulfite, and sulfite is further reduced to sulfide by the dissimilatory sulfite reductase. The capacity for oxidation of sulfur is quite widespread among bacteria and archaea, comprising phototrophs and chemolithoautotrophs. The SOX (sulfur-oxidation) system is a well-known sulfur oxidation pathway and is found in both photosynthetic and non-photosynthetic sulfur-oxidizing bacteria. Green sulfur bacteria and purple sulfur bacteria carry out anoxygenic photosynthesis with reduced sulfur compounds such as sulfide and elemental sulfur, as well as thiosulfate (in some species with the SOX system), as the electron donor for photoautotrophic growth. In some chemolithoautotrophic sulfur oxidizers (such as Thiobacillus denitrificans), it has been suggested that dissimilatory sulfur reduction enzymes operate in the reverse direction, forming a sulfur oxidation pathway from sulfite to APS and then to sulfate.

[Assimilatory sulfate reduction, sulfate => H2S (module M00176, complete in this genome)]
1. Sulfate <=> Adenylyl sulfate. ATP + Sulfate <=> Diphosphate + Adenylyl sulfate (R00529, EC 2.7.7.4). Catalysed by sulfate adenylyltransferase: sat (LN051_01240).
2. Adenylyl sulfate => 3'-Phosphoadenylyl sulfate. ATP + Adenylyl sulfate <=> ADP + 3'-Phosphoadenylyl sulfate (R00509, EC 2.7.1.25). Catalysed by adenylylsulfate kinase: cysC (LN051_01235).
3. 3'-Phosphoadenylyl sulfate => Sulfite. Thioredoxin + 3'-Phosphoadenylyl sulfate <=> Thioredoxin disulfide + Sulfite + Adenosine 3',5'-bisphosphate (R02021, EC 1.8.4.8). Catalysed by phosphoadenosine phosphosulfate reductase: LN051_01265.
4. Sulfite <=> Hydrogen sulfide. Hydrogen sulfide + 3 NADP+ + 3 H2O <=> Sulfite + 3 NADPH + 3 H+ (R00858, EC 1.8.1.2). Catalysed by sulfite reductase (NADPH) flavoprotein alpha-component: LN051_01260; sulfite reductase (NADPH) hemoprotein beta-component: LN051_01255.

[Cysteine biosynthesis, serine => cysteine (module M00021, complete in this genome)]
1. L-Serine => O-Acetyl-L-serine. L-Serine + Acetyl-CoA <=> O-Acetyl-L-serine + CoA (R00586, EC 2.3.1.30). Catalysed by serine O-acetyltransferase: cysE (LN051_10320).
2. O-Acetyl-L-serine + Hydrogen sulfide => L-Cysteine. O-Acetyl-L-serine + Hydrogen sulfide <=> L-Cysteine + Acetate (R00897, EC 2.5.1.47). Catalysed by cysteine synthase: cysK (LN051_10500).

[Further reactions]
* 3'-Phosphoadenylyl sulfate => Adenylyl sulfate. 3'-Phosphoadenylyl sulfate + H2O <=> Adenylyl sulfate + Orthophosphate (R00508, EC 3.1.3.7). Catalysed by bifunctional oligoribonuclease and PAP phosphatase NrnA: LN051_04990.
* O-Succinyl-L-homoserine + Hydrogen sulfide => Succinate + L-Homocysteine. O-Succinyl-L-homoserine + Hydrogen sulfide <=> L-Homocysteine + Succinate (R01288, EC 2.5.1.48). Catalysed by cystathionine gamma-synthase: LN051_11240.
* L-Homocysteine => Hydrogen sulfide. L-Homocysteine + H2O <=> Hydrogen sulfide + Ammonia + 2-Oxobutanoate (R01283, EC 4.4.1.2). Catalysed by cystathionine gamma-lyase / homocysteine desulfhydrase: LN051_10780.
* L-Homoserine => O-Succinyl-L-homoserine. Succinyl-CoA + L-Homoserine <=> CoA + O-Succinyl-L-homoserine (R01777, EC 2.3.1.46). Catalysed by homoserine O-acetyltransferase/O-succinyltransferase: LN051_00065.

[Compounds on the reference map, across all species]
Acetate; Succinate; 3'-Phosphoadenylyl sulfate; Adenosine 3',5'-bisphosphate; Sulfate; L-Serine; L-Methionine; Acetaldehyde; Sulfur; Sulfite; L-Cysteine; L-Homocysteine; Propanoate; Adenylyl sulfate; Taurine; L-Homoserine; Hydrogen sulfide; Thiosulfate; Methanethiol; Acrylic acid; Dimethyl sulfide; Propenoyl-CoA; O-Acetyl-L-serine; 3-Hydroxypropanoate; O-Succinyl-L-homoserine; 4-Methylthio-2-oxobutanoic acid; Trithionate; Tetrathionate; S-Methyl-L-methionine; 2-(Methylthio)ethanesulfonate; S,S-Dimethyl-beta-propiothetin; 3-(Methylthio)propanoate; Dimethyl sulfone; Dimethyl sulfoxide; Methanesulfonic acid; Alkanesulfonate; S-Sulfanylglutathione; Polysulfide; 3-(Methylthio)propanoyl-CoA; 3-(Methylthio)acryloyl-CoA; (2R)-2-Hydroxy-4-(methylsulfanyl)butanoate; (2R)-4-(Dimethylsulfaniumyl)-2-hydroxybutanoate; Protein-trisulfide; 3-Aminopropyl(dimethyl)sulfanium; 3-Dimethylsulfoniopropionaldehyde

[Modules complete in this genome]
* Cysteine biosynthesis, serine => cysteine (M00021)
* Assimilatory sulfate reduction, sulfate => H2S (M00176)

[Related pathways]
* Glycine, serine and threonine metabolism; Cysteine and methionine metabolism; Propanoate metabolism; Methane metabolism; Other carbon fixation pathways
